EMBL GEMs Geminicoccus roseus DSM 18922: Nucleotide Salvage Pathway
Organism: Geminicoccus roseus DSM 18922
99 reactions and 68 genes.
The model file names no subsystems; reactions are grouped by the subsystem or pathway that their identifiers have in BiGG, VMH, KEGG or MetaCyc, so a group may be only a fragment of its pathway.

1. Adenylate kinase (ADK1), EC 2.7.4.3
   AMP + ATP <=> 2 ADP  (cytosol)
   Genes: WP_084507030.1

2. Adentylate kinase (GTP) (ADK3), EC 2.7.4.4
   AMP + GTP <=> ADP + GDP  (cytosol)
   Genes: WP_084507030.1

3. Adenylate cyclase (ADNCYC), EC 4.6.1.1
   ATP => CAMP + Diphosphate  (cytosol)
   Genes: WP_027133314.1 or WP_027136326.1 or WP_035484746.1 or WP_051328565.1 or WP_051329049.1 or WP_051329306.1

4. 3',5'-cyclic-nucleotide phosphodiesterase (PDE1), EC 3.1.4.53
   CAMP + H2O => AMP + H+  (cytosol)
   Genes: WP_027134032.1 or WP_051328587.1

5. ADPribose diphosphatase (ADPRDP), EC 3.6.1.13
   ADPribose + H2O => AMP + 2 H+ + Alpha-D-Ribose 5-phosphate  (cytosol)
   Genes: WP_027135812.1 or WP_035485518.1 or WP_035487264.1

6. AMP nucleosidase (AMPN), EC 3.2.2.4
   AMP + H2O => Adenine + Alpha-D-Ribose 5-phosphate  (cytosol)
   Genes: WP_051329385.1

7. Adenine deaminase (ADD), EC 3.5.4.2
   Adenine + H+ + H2O => Hypoxanthine + Ammonium  (cytosol)
   Genes: WP_027133107.1

8. Hypoxanthine dehydrogenase (HXAND), EC 1.17.1.4
   H2O + Hypoxanthine + NAD+ => H+ + NADH + Xanthine  (cytosol)
   Genes: WP_027134624.1 or WP_027136146.1 or WP_027136148.1 or WP_035485656.1 or (WP_035485815.1 and WP_051329350.1)

9. Purine-nucleoside phosphorylase (Xanthosine) (PUNP7), EC 2.4.2.1
   Phosphate + Xanthosine <=> Alpha-D-Ribose 1-phosphate + Xanthine  (cytosol)
   Genes: WP_084506863.1

10. Purine-nucleoside phosphorylase (Adenosine) (PUNP1), EC 2.4.2.1
   Adenosine + Phosphate <=> Adenine + Alpha-D-Ribose 1-phosphate  (cytosol)
   Genes: WP_084506863.1

11. Adenine phosphoribosyltransferase (ADPT), EC 2.4.2.8
   Adenine + 5-Phospho-alpha-D-ribose 1-diphosphate => AMP + Diphosphate  (cytosol)
   Genes: WP_027136154.1 or WP_084507820.1

12. Purine-nucleoside phosphorylase (Deoxyadenosine) (PUNP2), EC 2.4.2.1
   Deoxyadenosine + Phosphate <=> 2-Deoxy-D-ribose 1-phosphate + Adenine  (cytosol)
   Genes: WP_084506863.1

13. Deoxyuridine phosphorylase (DURIPP), EC 2.4.2.4
   Deoxyuridine + Phosphate <=> 2-Deoxy-D-ribose 1-phosphate + Uracil  (cytosol)
   Genes: WP_027134237.1

14. Purine-nucleoside phosphorylase (Deoxyguanosine) (PUNP4), EC 2.4.2.4
   Deoxyguanosine + Phosphate <=> 2-Deoxy-D-ribose 1-phosphate + Guanine  (cytosol)
   Genes: WP_084506863.1

15. Purine-nucleoside phosphorylase (Deoxyinosine) (PUNP6), EC 2.4.2.4
   Deoxyinosine + Phosphate <=> 2-Deoxy-D-ribose 1-phosphate + Hypoxanthine  (cytosol)
   Genes: WP_084506863.1

16. Thymidine phosphorylase (TMDPP), EC 2.4.2.4
   Phosphate + Thymidine <=> 2-Deoxy-D-ribose 1-phosphate + Thymine  (cytosol)
   Genes: WP_027134237.1

17. Hypoxanthine phosphoribosyltransferase (Hypoxanthine) (HXPRT), EC 2.4.2.8
   Hypoxanthine + 5-Phospho-alpha-D-ribose 1-diphosphate => IMP + Diphosphate  (cytosol)
   Genes: WP_027136395.1 or WP_084507820.1

18. Purine-nucleoside phosphorylase (Inosine) (PUNP5), EC 2.4.2.15
   Inosine + Phosphate <=> Hypoxanthine + Alpha-D-Ribose 1-phosphate  (cytosol)
   Genes: WP_084506863.1

19. Purine-nucleoside phosphorylase (Guanosine) (PUNP3), EC 2.4.2.15
   Guanosine + Phosphate <=> Guanine + Alpha-D-Ribose 1-phosphate  (cytosol)
   Genes: WP_084506863.1

20. Guanine deaminase (GUAD), EC 3.5.4.3
   Guanine + H+ + H2O => Ammonium + Xanthine  (cytosol)
   Genes: WP_027135744.1

21. Xanthine dehydrogenase (XAND), EC 1.17.1.4
   H2O + NAD+ + Xanthine => H+ + NADH + Urate  (cytosol)
   Genes: WP_027134624.1 or WP_027136146.1 or WP_027136148.1 or WP_035485656.1 or (WP_035485815.1 and WP_051329350.1)

22. Xanthine phosphoribosyltransferase (XPPT), EC 2.4.2.8
   5-Phospho-alpha-D-ribose 1-diphosphate + Xanthine => Diphosphate + Xanthosine 5'-phosphate  (cytosol)
   Genes: WP_027132861.1 or WP_027136395.1 or WP_084507820.1

23. 5'-nucleotidase (XMP) (NTD10), EC 3.1.3.5
   H2O + Xanthosine 5'-phosphate => Phosphate + Xanthosine  (cytosol)
   Genes: WP_051329281.1

24. Xanthosine hydrolase (XTSNH), EC 3.2.2.1
   H2O + Xanthosine => D-Ribose + Xanthine  (cytosol)
   Genes: WP_027135995.1

25. Guanine phosphoribosyltransferase (GUAPRT), EC 2.4.2.8
   Guanine + 5-Phospho-alpha-D-ribose 1-diphosphate => GMP + Diphosphate  (cytosol)
   Genes: WP_027136154.1 or WP_027136395.1 or WP_084507820.1

26. Guanylate kinase (GMP:ATP) (GK1), EC 2.7.4.8
   ATP + GMP <=> ADP + GDP  (cytosol)
   Genes: WP_027134758.1

27. 5'-nucleotidase (GMP) (NTD9), EC 3.1.3.5
   GMP + H2O => Guanosine + Phosphate  (cytosol)
   Genes: WP_051329281.1

28. Pyrimidine oxygenase (PYROX)
   H+ + NADH + O2 + Uracil => NAD+ + Ureidoacrylate peracid  (cytosol)
   Genes: (WP_027133580.1 and WP_027135095.1) or (WP_027135095.1 and WP_084507838.1)

29. Peroxyureidoacrylate hydrolase (URACPAH), EC 3.5.1.110
   H2O + Ureidoacrylate peracid => Carbamate + H+ + Peroxyaminoacrylate  (cytosol)
   Genes: WP_027134652.1

30. Carbamate deaminase (CBMD), EC 4.2.1.104
   Carbamate + 2 H+ => CO2 + Ammonium  (cytosol)
   Genes: none (spontaneous)

31. Peroxyaminoacrylate reductase (POAACR)
   NADH + Peroxyaminoacrylate => 3-Aminoacrylate + H2O + NAD+  (cytosol)
   Genes: WP_027133494.1

32. 3-aminoacrylate hydrolase (3AMACHYD), EC 3.5.1.-
   3-Aminoacrylate + H+ + H2O => Malonate semialdehyde + Ammonium  (cytosol)
   Genes: WP_027134814.1

33. Uracil phosphoribosyltransferase (UPPRT), EC 2.4.2.9
   5-Phospho-alpha-D-ribose 1-diphosphate + Uracil => Diphosphate + UMP  (cytosol)
   Genes: WP_027135373.1

34. 5'-nucleotidase (UMP) (NTD2), EC 3.1.3.5
   H2O + UMP => Phosphate + Uridine  (cytosol)
   Genes: WP_027132789.1 or WP_051329281.1 or WP_051329384.1

35. UMP kinase (UMPK), EC 2.7.4.4
   ATP + UMP <=> ADP + UDP  (cytosol)
   Genes: WP_027135348.1 or WP_027135443.1

36. ATP amine hydrolysis (spontaneous) (ATPHs), EC 3.5.4.18
   ATP + H+ + H2O => ITP + Ammonium  (cytosol)
   Genes: none (spontaneous)

37. Adentylate kinase (ITP) (ADK4)
   AMP + ITP <=> ADP + IDP  (cytosol)
   Genes: WP_084507030.1

38. Nucleoside triphosphate pyrophosphorylase (itp) (NTPP9), EC 3.6.1.8
   H2O + ITP => H+ + IMP + Diphosphate  (cytosol)
   Genes: WP_027132620.1

39. Cytosine deaminase (CSND), EC 3.5.4.1
   Cytosine + H+ + H2O => Ammonium + Uracil  (cytosol)
   Genes: WP_027133941.1 or WP_051329158.1 or WP_084507700.1

40. Cytidylate kinase (CMP) (CYTK1), EC 2.7.4.25
   ATP + CMP <=> ADP + CDP  (cytosol)
   Genes: WP_027135348.1 or WP_027135443.1

41. Nucleoside-diphosphate kinase (ATP:CDP) (NDPK3), EC 2.7.4.6
   ATP + CDP <=> ADP + CTP  (cytosol)
   Genes: WP_027134764.1 or WP_084507030.1

42. Nucleoside triphosphate pyrophosphorylase (ctp) (NTPP4), EC 3.6.1.8
   CTP + H2O => CMP + H+ + Diphosphate  (cytosol)
   Genes: WP_027134469.1 or WP_035485518.1

43. Ribonucleoside triphosphate reductase  CTP (RNTR3), EC 1.17.4.2
   CTP + Reduced thioredoxin => DCTP + H2O + Oxidized thioredoxin  (cytosol)
   Genes: WP_084506810.1

44. DCTP deaminase (DCTPD), EC 3.5.4.13
   DCTP + H+ + H2O => DUTP + Ammonium  (cytosol)
   Genes: WP_027134735.1

45. DUTP diphosphatase (DUTPDP), EC 3.6.1.23
   DUTP + H2O => DUMP + H+ + Diphosphate  (cytosol)
   Genes: WP_027135720.1

46. 5'-nucleotidase (dUMP) (NTD1), EC 3.1.3.89
   DUMP + H2O => Deoxyuridine + Phosphate  (cytosol)
   Genes: WP_027132789.1 or WP_051329281.1 or WP_051329384.1

47. Thymidylate synthase (TMDS), EC 2.1.1.45
   DUMP + 5,10-Methylenetetrahydrofolate => 7,8-Dihydrofolate + DTMP  (cytosol)
   Genes: WP_027136324.1

48. DTMP kinase (DTMPK), EC 2.7.4.9
   ATP + DTMP <=> ADP + DTDP  (cytosol)
   Genes: WP_027135786.1

49. Nucleoside-diphosphate kinase (ATP:dTDP) (NDPK4), EC 2.7.4.6
   ATP + DTDP <=> ADP + DTTP  (cytosol)
   Genes: WP_027134764.1 or WP_084507030.1

50. Nucleoside triphosphate pyrophosphorylase (dttp) (NTPP7), EC 3.6.1.19
   DTTP + H2O => DTMP + H+ + Diphosphate  (cytosol)
   Genes: WP_027134469.1

51. 5'-nucleotidase (dTMP) (NTD5), EC 3.1.3.89
   DTMP + H2O => Phosphate + Thymidine  (cytosol)
   Genes: WP_027132789.1 or WP_051329281.1 or WP_051329384.1

52. Thymidine kinase (ATP:thymidine) (TMDK1), EC 2.7.1.21
   ATP + Thymidine => ADP + DTMP + H+  (cytosol)

53. Nucleoside-diphosphate kinase (ATP:dUDP) (NDPK6), EC 2.7.4.6
   ATP + DUDP <=> ADP + DUTP  (cytosol)
   Genes: WP_027134764.1 or WP_084507030.1

54. Nucleoside-diphosphate kinase (ATP:dCDP) (NDPK7), EC 2.7.4.6
   ATP + DCDP <=> ADP + DCTP  (cytosol)
   Genes: WP_027134764.1 or WP_084507030.1

55. Nucleoside triphosphate pyrophosphorylase (dctp) (NTPP3), EC 3.6.1.65
   DCTP + H2O => DCMP + H+ + Diphosphate  (cytosol)
   Genes: WP_027134469.1 or WP_035485518.1

56. Cytidylate kinase (dCMP) (CYTK2), EC 2.7.4.25
   ATP + DCMP <=> ADP + DCDP  (cytosol)
   Genes: WP_027135348.1 or WP_027135443.1

57. 5'-nucleotidase (dCMP) (NTD3), EC 3.1.3.89
   DCMP + H2O => Deoxycytidine + Phosphate  (cytosol)
   Genes: WP_051329281.1

58. Deoxycytidine deaminase (DCYTD), EC 3.5.4.5
   Deoxycytidine + H+ + H2O => Deoxyuridine + Ammonium  (cytosol)

59. Ribonucleoside-diphosphate reductase (CDP) (RNDR3), EC 1.17.4.1
   CDP + Reduced thioredoxin => DCDP + H2O + Oxidized thioredoxin  (cytosol)
   Genes: WP_027134615.1 or WP_027135696.1 or WP_027136033.1

60. Diguanylate cyclase (DGUNC)
   2 GTP => 2 Diphosphate + Cyclic diguanosine monophosphate  (cytosol)
   Genes: WP_027134640.1 or WP_027135728.1 or WP_051328735.1 or WP_051329202.1 or WP_051329301.1 or WP_051329544.1 or WP_084506452.1 or WP_084506946.1

61. GTP amine hydrolysis (spontaneous) (GTPHs)
   GTP + H+ + H2O => Ammonium + XTP  (cytosol)
   Genes: none (spontaneous)

62. Nucleoside triphosphate pyrophosphorylase (xtp) (NTPP11), EC 3.6.1.66
   H2O + XTP => H+ + Diphosphate + Xanthosine 5'-phosphate  (cytosol)
   Genes: WP_027132620.1

63. Guanylate cyclase (GUACYC), EC 4.6.1.2
   GTP => 3',5'-Cyclic GMP + Diphosphate  (cytosol)
   Genes: WP_051328565.1

64. 3',5'-cyclic-nucleotide phosphodiesterase (PDE4), EC 3.1.4.35
   3',5'-Cyclic GMP + H2O => GMP + H+  (cytosol)
   Genes: WP_027134032.1 or WP_051328587.1

65. Inosine hydrolase (INSH), EC 3.2.2.8
   H2O + Inosine => Hypoxanthine + D-Ribose  (cytosol)
   Genes: WP_027135995.1

66. Linear diguanylate phosphodiesterase (LDGUNPD)
   H2O + 5-Phosphoguanylyl(3->5)guanosine => 2 GMP + H+  (cytosol)

67. Nucleoside-diphosphate kinase (ATP:GDP) (NDPK1), EC 2.7.4.6
   ATP + GDP <=> ADP + GTP  (cytosol)
   Genes: WP_027134764.1 or WP_084507030.1

68. Nucleoside-diphosphate kinase (ATP:UDP) (NDPK2), EC 2.7.4.6
   ATP + UDP <=> ADP + UTP  (cytosol)
   Genes: WP_027134764.1 or WP_084507030.1

69. Nucleoside triphosphate pyrophosphorylase (utp) (NTPP8), EC 3.6.1.8
   H2O + UTP => H+ + Diphosphate + UMP  (cytosol)
   Genes: WP_027134469.1

70. Ribonucleoside triphosphate reductase  UTP (RNTR4), EC 1.17.4.2
   Reduced thioredoxin + UTP => DUTP + H2O + Oxidized thioredoxin  (cytosol)
   Genes: WP_084506810.1

71. Nicotinate-nucleotide adenylyltransferase (NNATr), EC 2.7.7.18
   ATP + H+ + Nicotinate D-ribonucleotide <=> Deamino-NAD+ + Diphosphate  (cytosol)
   Genes: WP_084507863.1

72. 5'-nucleotidase (XMP) (NTD10pp), EC 3.1.3.5
   H2O + Xanthosine 5'-phosphate => Phosphate + Xanthosine  (periplasm)
   Genes: WP_084507646.1

73. 5'-nucleotidase (IMP) (NTD11pp), EC 3.1.3.5
   H2O + IMP => Inosine + Phosphate  (periplasm)
   Genes: WP_084507646.1

74. 5'-nucleotidase (UMP) (NTD2pp), EC 3.1.3.5
   H2O + UMP => Phosphate + Uridine  (periplasm)
   Genes: WP_084507646.1

75. 5'-nucleotidase (CMP) (NTD4), EC 3.1.3.91
   CMP + H2O => Cytidine + Phosphate  (cytosol)
   Genes: WP_051329281.1

76. 5'-nucleotidase (CMP) (NTD4pp), EC 3.1.3.91
   CMP + H2O => Cytidine + Phosphate  (periplasm)
   Genes: WP_084507646.1

77. 5'-nucleotidase (dAMP) (NTD6pp), EC 3.1.3.89
   DAMP + H2O => Deoxyadenosine + Phosphate  (periplasm)
   Genes: WP_084507646.1

78. 5'-nucleotidase (AMP) (NTD7), EC 3.1.3.5
   AMP + H2O => Adenosine + Phosphate  (cytosol)
   Genes: WP_051329281.1

79. Adenosine kinase (ADNK1), EC 2.7.1.74
   Adenosine + ATP => ADP + AMP + H+  (cytosol)
   Genes: WP_027134210.1 or WP_084507030.1

80. 5'-nucleotidase (AMP) (NTD7pp), EC 3.1.3.5
   AMP + H2O => Adenosine + Phosphate  (periplasm)
   Genes: WP_084507646.1

81. 5'-nucleotidase (dGMP) (NTD8pp), EC 3.1.3.89
   DGMP + H2O => Deoxyguanosine + Phosphate  (periplasm)
   Genes: WP_084507646.1

82. 5'-nucleotidase (GMP) (NTD9pp), EC 3.1.3.5
   GMP + H2O => Guanosine + Phosphate  (periplasm)
   Genes: WP_084507646.1

83. Nucleoside triphosphate pyrophosphorylase (gtp) (NTPP2), EC 3.6.1.8
   GTP + H2O => GMP + H+ + Diphosphate  (cytosol)
   Genes: WP_027134469.1 or WP_035485518.1

84. Nucleoside triphosphate pyrophosphorylase (atp) (NTPP6), EC 3.6.1.8
   ATP + H2O => AMP + H+ + Diphosphate  (cytosol)
   Genes: WP_027134469.1

85. Ribonucleoside-diphosphate reductase (ADP) (RNDR1), EC 1.17.4.1
   ADP + Reduced thioredoxin => DADP + H2O + Oxidized thioredoxin  (cytosol)
   Genes: WP_027134615.1 or WP_027135696.1 or WP_027136033.1

86. Deoxyadenylate kinase (DADK), EC 2.7.4.3
   ATP + DAMP <=> ADP + DADP  (cytosol)
   Genes: WP_027135848.1 or WP_084507030.1

87. Nucleoside-diphosphate kinase (ATP:dADP) (NDPK8), EC 2.7.4.6
   ATP + DADP <=> ADP + DATP  (cytosol)
   Genes: WP_027134764.1 or WP_084507030.1

88. Nucleoside triphosphate pyrophosphorylase (datp) (NTPP5), EC 3.6.1.19
   DATP + H2O => DAMP + H+ + Diphosphate  (cytosol)
   Genes: WP_027134469.1

89. 5'-nucleotidase (dAMP) (NTD6), EC 3.1.3.89
   DAMP + H2O => Deoxyadenosine + Phosphate  (cytosol)
   Genes: WP_051329281.1

90. Deoxyadenosine deaminase (DADA), EC 3.5.4.4
   Deoxyadenosine + H+ + H2O => Deoxyinosine + Ammonium  (cytosol)

91. Ribonucleoside-diphosphate reductase (GDP) (RNDR2), EC 1.17.4.1
   GDP + Reduced thioredoxin => DGDP + H2O + Oxidized thioredoxin  (cytosol)
   Genes: WP_027134615.1 or WP_027135696.1 or WP_027136033.1

92. Deoxyguanylate kinase (dGMP:ATP) (DGK1), EC 2.7.4.8
   ATP + DGMP <=> ADP + DGDP  (cytosol)
   Genes: WP_027134758.1

93. Nucleoside-diphosphate kinase (ATP:dGDP) (NDPK5), EC 2.7.4.6
   ATP + DGDP <=> ADP + DGTP  (cytosol)
   Genes: WP_027134764.1 or WP_084507030.1

94. Nucleoside triphosphate pyrophosphorylase (dgtp) (NTPP1), EC 3.6.1.19
   DGTP + H2O => DGMP + H+ + Diphosphate  (cytosol)
   Genes: WP_027134469.1 or WP_035485518.1

95. 5'-nucleotidase (dGMP) (NTD8), EC 3.1.3.89
   DGMP + H2O => Deoxyguanosine + Phosphate  (cytosol)
   Genes: WP_051329281.1

96. Nucleoside triphosphate tripolyhydrolase (NTPTP1), EC 3.1.5.1
   DGTP + H2O => Deoxyguanosine + Inorganic triphosphate  (cytosol)
   Genes: WP_051329627.1

97. Ribonucleoside-diphosphate reductase (UDP) (RNDR4), EC 1.17.4.1
   Reduced thioredoxin + UDP => DUDP + H2O + Oxidized thioredoxin  (cytosol)
   Genes: WP_027134615.1 or WP_027135696.1 or WP_027136033.1

98. Ribonucleoside triphosphate reductase  ATP (RNTR1), EC 1.17.4.2
   ATP + Reduced thioredoxin => DATP + H2O + Oxidized thioredoxin  (cytosol)
   Genes: WP_084506810.1

99. Ribonucleoside triphosphate reductase  GTP (RNTR2), EC 1.17.4.2
   GTP + Reduced thioredoxin => DGTP + H2O + Oxidized thioredoxin  (cytosol)
   Genes: WP_084506810.1

Genes: WP_027134814.1, WP_027133107.1, WP_084507030.1, WP_027133314.1, WP_027136326.1, WP_035484746.1, WP_051328565.1, WP_051329049.1, WP_051329306.1, WP_027134210.1, WP_027135812.1, WP_035485518.1, WP_035487264.1, WP_027136154.1, WP_084507820.1, WP_051329385.1, WP_027133941.1, WP_051329158.1, WP_084507700.1, WP_027135348.1, WP_027135443.1, WP_027135848.1, WP_027134735.1, WP_027134758.1, WP_027134640.1, WP_027135728.1, WP_051328735.1, WP_051329202.1, WP_051329301.1, WP_051329544.1, WP_084506452.1, WP_084506946.1, WP_027135786.1, WP_027134237.1, WP_027135720.1, WP_027135744.1, WP_027136395.1, WP_027134624.1, WP_027136146.1, WP_027136148.1, WP_035485656.1, WP_035485815.1, WP_051329350.1, WP_027135995.1, WP_027134764.1, WP_084507863.1, WP_027132789.1, WP_051329281.1, WP_051329384.1, WP_084507646.1, WP_027134469.1, WP_027132620.1, WP_051329627.1, WP_027134032.1, WP_051328587.1, WP_027133494.1, WP_084506863.1, WP_027133580.1, WP_027135095.1, WP_084507838.1, WP_027134615.1, WP_027135696.1, WP_027136033.1, WP_084506810.1, WP_027136324.1, WP_027135373.1, WP_027134652.1, WP_027132861.1